Pathway: Chlorocyclohexane and chlorobenzene degradation - Aquaspirillum sp. LM1
KEGG pathway aql00361
Organism: Aquaspirillum sp. LM1 (Prokaryotes > Bacteria > Betaproteobacteria > Aquaspirillum)
Projected from a reference pathway through KEGG orthologs, so not all of it need apply to this organism.
Only part of this genome's gene assignments is listed here.
Class: Metabolism > Xenobiotics biodegradation and metabolism

[Reactions]
- Benzene => Phenol. Benzene + Oxygen + NADH + H+ <=> Phenol + NAD+ + H2O (R10042, EC 1.14.13.244). Catalysed by phenol/toluene 2-monooxygenase (NADH) P3/A3: BXU06_12765, BXU06_16830; phenol/toluene 2-monooxygenase (NADH) P1/A1: BXU06_12755, BXU06_16820; phenol/toluene 2-monooxygenase (NADH) P2/A2: BXU06_12760, BXU06_16825; phenol/toluene 2-monooxygenase (NADH) P4/A4: BXU06_12770, BXU06_16835; phenol/toluene 2-monooxygenase (NADH) P5/A5: BXU06_12775, BXU06_16840.
- Phenol => Catechol. Phenol + Oxygen + NADH + H+ <=> Catechol + NAD+ + H2O (R10043, EC 1.14.13.244). Catalysed by phenol/toluene 2-monooxygenase (NADH) P3/A3: BXU06_12765, BXU06_16830; phenol/toluene 2-monooxygenase (NADH) P1/A1: BXU06_12755, BXU06_16820; phenol/toluene 2-monooxygenase (NADH) P2/A2: BXU06_12760, BXU06_16825; phenol/toluene 2-monooxygenase (NADH) P4/A4: BXU06_12770, BXU06_16835; phenol/toluene 2-monooxygenase (NADH) P5/A5: BXU06_12775, BXU06_16840.
- 2,5-Dichloro-carboxymethylenebut-2-en-4-olide => 2,5-Dichloro-4-oxohex-2-enedioate. 2,5-Dichloro-carboxymethylenebut-2-en-4-olide + H2O <=> 2,5-Dichloro-4-oxohex-2-enedioate (R06835, EC 3.1.1.45). Catalysed by carboxymethylenebutenolidase: BXU06_04790.
- cis-2-Chloro-4-carboxymethylenebut-2-en-1,4-olide => 2-Chloromaleylacetate. cis-2-Chloro-4-carboxymethylenebut-2-en-1,4-olide + H2O <=> 2-Chloromaleylacetate (R05511, EC 3.1.1.45). Catalysed by carboxymethylenebutenolidase: BXU06_04790.
- trans-4-Carboxymethylenebut-2-en-4-olide => 2-Maleylacetate. trans-4-Carboxymethylenebut-2-en-4-olide + H2O <=> 2-Maleylacetate (R06838, EC 3.1.1.45). Catalysed by carboxymethylenebutenolidase: BXU06_04790.
- cis-4-Carboxymethylenebut-2-en-4-olide => 2-Maleylacetate. cis-4-Carboxymethylenebut-2-en-4-olide + H2O <=> 2-Maleylacetate (R03893, EC 3.1.1.45). Catalysed by carboxymethylenebutenolidase: BXU06_04790.
- Protoanemonin => cis-Acetylacrylate. Protoanemonin + H2O <=> cis-Acetylacrylate (R05510, EC 3.1.1.45). Catalysed by carboxymethylenebutenolidase: BXU06_04790.
- 4-Chlorocatechol => 5-Chloro-2-hydroxymuconic semialdehyde. 4-Chlorocatechol + Oxygen <=> 5-Chloro-2-hydroxymuconic semialdehyde (R05406, EC 1.13.11.2). Catalysed by catechol 2,3-dioxygenase: BXU06_16855.
- 2,3,5-Trichlorodienelactone => 2,3,5-Trichloromaleylacetate. 2,3,5-Trichlorodienelactone + H2O <=> 2,3,5-Trichloromaleylacetate (R09136, EC 3.1.1.45). Catalysed by carboxymethylenebutenolidase: BXU06_04790.
